Phosphotransferase system (PTS) - Lentibacillus sp. CBA3610
KEGG pathway lex02060
Organism: Lentibacillus sp. CBA3610 (Prokaryotes > Bacteria > Bacilli > Lentibacillus)
Genes are placed on KEGG's reference pathway by orthology. The organism may not use every step.
Only part of this genome's gene assignments is listed here.
Class: Environmental Information Processing > Membrane transport

The phosphoenolpyruvate (PEP)-dependent phosphotransferase system (PTS) is a major mechanism used by bacteria for uptake of carbohydrates, particularly hexoses, hexitols, and disaccharides, where the source of energy is from PEP. The PTS consists of two general components, enzyme I (EI) and histidine phosphocarrier protein (HPr), and of membrane-bound sugar specific permeases (enzymes II). Each enzyme II (EII) complex consists of one or two hydrophobic integral membrane domains (domains C and D) and two hydrophilic domains (domains A and B). EII complexes may exist as distinct proteins or as a single multidomain protein. The PTS catalyzes the uptake of carbohydrates and their conversion into their respective phosphoesters during transport. There are four successive phosphoryl transfers in the PTS. Initial autophosphorylation of EI, using PEP as a substrate, is followed by transfer of the phosphoryl group from EI to HPr. EIIA catalyzes the self-phosphoryl transfer from HPr after which the phosphoryl group is transferred to histidine or cysteine residues of EIIB. The sugar is transported through the membrane-bound EIIC and is phosphorylated by the appropriate sugar-specific EIIB.

Interactions and regulation (reference wiring, genes placed by orthology)
  pfkB is linked to beta-D-Fructose 1,6-bisphosphate (relation type not given).
  D-Galactose is linked to the complex of Len3610_12835 [gatB] + Len3610_12840 [gatC] + Len3610_12830 [gatA] (relation type not given).
  The complex of Len3610_12835 [gatB] + Len3610_12840 [gatC] + Len3610_12830 [gatA] is linked to D-Galactose 6-phosphate (relation type not given).

Genes
  pfkB (Len3610_11330): 1-phosphofructokinase [K00882; EC 2.7.1.56]
  ptsP (Len3610_09965): phosphoenolpyruvate-protein phosphotransferase (PTS system enzyme I) [K08483; EC 2.7.3.9]
  Len3610_12830: galactose PTS system EIIA component [K20112; EC 2.7.1.204]
  Len3610_12835: galactose PTS system EIIB component [K20113; EC 2.7.1.204]
  Len3610_12840: galactose PTS system EIIC component [K20114]
